Pseudomonas frederiksbergensis KNU-15
=====================================

Carbohydrate-active enzymes of this genome, by CAZy family (locus or protein name [GenBank protein]).
Taxonomy ID: 104087
Lineage: cellular organisms; Bacteria; Pseudomonadati; Pseudomonadota; Gammaproteobacteria; Pseudomonadales; Pseudomonadaceae; Pseudomonas
Glycoside Hydrolases (GH) in 32 proteins; GlycosylTransferases (GT) in 50 proteins; Polysaccharide Lyases (PL) in 4 proteins; Carbohydrate Esterases (CE) in 4 proteins; Carbohydrate-Binding Modules (CBM) in 8 proteins

GH3 (3): CNN82_10220 [ATE76778.1]; CNN82_23495 [ATE79236.1]; CNN82_06965 [ATE76176.1]
GH8 (1): CNN82_16595 [ATE77968.1]
GH13 (4): CNN82_13845 (TreS) [ATE77454.1]; CNN82_13880 [ATE77461.1]; CNN82_13840 [ATE77453.1]; CNN82_05935 (TreC) [ATE75977.1]
GH15 (1): CNN82_10295 [ATE76793.1]
GH17 (1): CNN82_08610 [ATE76487.1]
GH19 (1): CNN82_06365 [ATE76060.1]
GH23 (3): CNN82_05635 [ATE75920.1]; CNN82_10150 [ATE76766.1]; CNN82_21940 [ATE78945.1]
GH23+CBM50+CBM50 (1): CNN82_13470 [ATE77380.1]
GH50 (1): CNN82_06635 [ATE76112.1]
GH73 (1): CNN82_08105 [ATE76389.1]
GH77 (1): CNN82_13885 (MalQ) [ATE77462.1]
GH102 (1): CNN82_02305 [ATE75298.1]
GH103 (2): CNN82_03875 (MltB) [ATE75589.1]; CNN82_03910 [ATE75596.1]
GH171 (1): CNN82_20435 [ATE78667.1]
GH186 (2): CNN82_28295 [ATE80120.1]; CNN82_25005 (MdoD) [ATE79523.1]
GHnc (3): CNN82_18290 [ATE78279.1]; CNN82_22580 [ATE79068.1]; CNN82_03880 [ATE75590.1]
GT1 (3): CNN82_13310 (fragment) [ATE77349.1]; CNN82_20805 (fragment) [ATE78738.1]; CNN82_20810 (fragment) [ATE80600.1]
GT2 (12): CNN82_24720 [ATE79467.1]; CNN82_29305 (PgaC) [ATE80305.1]; CNN82_11630 [ATE77045.1]; CNN82_16390 [ATE77933.1]; CNN82_20535 [ATE78685.1]; CNN82_11625 [ATE77044.1]; CNN82_16585 [ATE77966.1]; CNN82_22115 [ATE78979.1]; CNN82_15280 [ATE77727.1]; CNN82_05430 [ATE75879.1]; CNN82_28290 [ATE80119.1]; CNN82_27990 [ATE80062.1]
GT2+GH17 (1): CNN82_06030 [ATE80504.1]
GT2+GT2 (1): CNN82_08160 [ATE76399.1]
GT2+GT2+GT4 (1): CNN82_08120 [ATE76392.1]
GT4 (9): CNN82_05115 [ATE75821.1]; CNN82_27805 [ATE80025.1]; CNN82_16375 [ATE77930.1]; CNN82_27770 [ATE80019.1]; CNN82_22060 [ATE78968.1]; CNN82_11640 (fragment) [ATE80534.1]; CNN82_22065 [ATE78969.1]; CNN82_24080 [ATE79346.1]; CNN82_16380 [ATE77931.1]
GT4+GT4 (1): CNN82_22145 [ATE78982.1]
GT5 (1): CNN82_13895 [ATE77464.1]
GT9 (2): CNN82_27810 (WaaC) [ATE80026.1]; CNN82_27815 (WaaF) [ATE80027.1]
GT19 (1): CNN82_06145 [ATE76016.1]
GT26 (1): CNN82_16370 [ATE77929.1]
GT28 (1): CNN82_25405 (MurG) [ATE79594.1]
GT30 (1): CNN82_27690 [ATE80005.1]
GT35 (1): CNN82_28425 [ATE80144.1]
GT44 (1): CNN82_27085 [ATE79889.1]
GT51 (3): CNN82_02005 [ATE75240.1]; CNN82_04785 (MrcB) [ATE75762.1]; CNN82_28135 [ATE80089.1]
GT73 (1): CNN82_25850 [ATE79671.1]
GT83 (2): CNN82_15295 [ATE77729.1]; CNN82_15250 [ATE77721.1]
GT104 (1): CNN82_21840 [ATE78925.1]
GT119 (2): CNN82_25410 (FtsW) [ATE79595.1]; CNN82_03870 [ATE80494.1]
GT121 (1): CNN82_11635 [ATE77046.1]
GTnc (2): CNN82_08180 (PseG) [ATE76403.1]; CNN82_14350 [ATE77551.1]
PL5 (1): CNN82_05395 [ATE80499.1]
PL7 (2): CNN82_19065 [ATE80594.1]; CNN82_02370 [ATE75311.1]
PL14 (1): CNN82_20825 [ATE78741.1]
CE4 (1): CNN82_09220 [ATE76593.1]
CE4+GH153 (1): CNN82_29310 (PgaB) [ATE80306.1]
CE9 (1): CNN82_05670 (NagA) [ATE75927.1]
CE11 (1): CNN82_25375 [ATE79588.1]
CBM48+GH13 (3): CNN82_13870 (GlgX) [ATE77459.1]; CNN82_13890 (TreZ) [ATE77463.1]; CNN82_13850 [ATE77455.1]
CBM50 (4): CNN82_06230 [ATE76033.1]; CNN82_30040 [ATE80438.1]; CNN82_28865 [ATE80222.1]; CNN82_27540 [ATE79975.1]